Tyrosine, Tryptophan, and Phenylalanine Metabolism in Arcobacter cibarius LMG 21996
Subsystem of EMBL GEMs Arcobacter cibarius LMG 21996, a genome-scale metabolic model of Arcobacter cibarius LMG 21996. It holds 20 reactions and 23 genes.
The model file names no subsystems; reactions are grouped by the subsystem or pathway that their identifiers have in BiGG, VMH, KEGG or MetaCyc, so a group may be only a fragment of its pathway.

1. 3-deoxy-D-arabino-heptulosonate 7-phosphate synthetase, EC 2.5.1.54
   D-Erythrose 4-phosphate + H2O + Phosphoenolpyruvate → 2-Dehydro-3-deoxy-D-arabino-heptonate 7-phosphate + Phosphate  (cytosol)
   Genes: WP_024774541.1

2. 3-dehydroquinate synthase, EC 4.2.3.4
   2-Dehydro-3-deoxy-D-arabino-heptonate 7-phosphate → 3-Dehydroquinate + Phosphate  (cytosol)
   Genes: WP_024774992.1

3. 3-dehydroquinate dehydratase, irreversible, EC 4.2.1.10
   3-Dehydroquinate → 3-Dehydroshikimate + H2O  (cytosol)
   Genes: WP_024774872.1

4. Shikimate dehydrogenase, EC 1.1.1.282
   3-Dehydroshikimate + H+ + NADPH ⇌ NADP+ + Shikimate  (cytosol)
   Genes: WP_024775125.1

5. Shikimate kinase, EC 2.7.1.71
   ATP + Shikimate → ADP + H+ + Shikimate 5-phosphate  (cytosol)
   Genes: WP_024774693.1

6. 3-phosphoshikimate 1-carboxyvinyltransferase, EC 2.5.1.19
   Phosphoenolpyruvate + Shikimate 5-phosphate ⇌ 5-O-(1-Carboxyvinyl)-3-phosphoshikimate + Phosphate  (cytosol)
   Genes: WP_024775676.1

7. Chorismate synthase, EC 4.2.3.5
   5-O-(1-Carboxyvinyl)-3-phosphoshikimate → Chorismate + Phosphate  (cytosol)
   Genes: WP_024775889.1

8. Anthranilate synthase, EC 4.1.3.27
   Chorismate + L-Glutamine → Anthranilate + L-Glutamate + H+ + Pyruvate  (cytosol)
   Genes: WP_024775717.1 or WP_024775984.1 or (WP_024775717.1 and WP_024775984.1)

9. Anthranilate phosphoribosyltransferase, EC 2.4.2.18
   Anthranilate + 5-Phospho-alpha-D-ribose 1-diphosphate → Diphosphate + N-(5-Phospho-D-ribosyl)anthranilate  (cytosol)
   Genes: WP_024774682.1 or WP_024774924.1 or WP_024775717.1 or WP_024775984.1

10. Phosphoribosylanthranilate isomerase (irreversible), EC 5.3.1.24
   N-(5-Phospho-D-ribosyl)anthranilate → 1-(2-Carboxyphenylamino)-1-deoxy-D-ribulose 5-phosphate  (cytosol)
   Genes: WP_024775144.1

11. Indole-3-glycerol-phosphate synthase, EC 4.1.1.48
   1-(2-Carboxyphenylamino)-1-deoxy-D-ribulose 5-phosphate + H+ → C'-(3-Indolyl)-glycerol 3-phosphate + CO2 + H2O  (cytosol)
   Genes: WP_024776115.1

12. Tryptophan synthase (indoleglycerol phosphate), EC 4.2.1.20
   C'-(3-Indolyl)-glycerol 3-phosphate + L-Serine → Glyceraldehyde 3-phosphate + H2O + L-Tryptophan  (cytosol)
   Genes: WP_024774828.1 or (WP_024774828.1 and WP_024775993.1) or (WP_024774828.1 and WP_034218394.1)

13. Tryptophan synthase (indoleglycerol phosphate), EC 4.2.1.20
   C'-(3-Indolyl)-glycerol 3-phosphate → Glyceraldehyde 3-phosphate + Indole  (cytosol)
   Genes: WP_024774828.1

14. Tryptophan synthase (indole), EC 4.2.1.20
   Indole + L-Serine → H2O + L-Tryptophan  (cytosol)
   Genes: WP_024775993.1 or WP_034218394.1

15. Phenylalanine transaminase, EC 2.6.1.9
   2-Oxoglutarate + L-Phenylalanine ⇌ L-Glutamate + Phenylpyruvate  (cytosol)
   Genes: WP_024774341.1 or WP_024774862.1 or WP_024775294.1 or WP_024775641.1 or WP_024775704.1

16. Tyrosine transaminase, EC 2.6.1.1, 2.6.1.5, 2.6.1.57
   2-Oxoglutarate + L-Tyrosine ⇌ 3-(4-Hydroxyphenyl)pyruvate + L-Glutamate  (cytosol)
   Genes: WP_024774862.1 or WP_024775294.1 or WP_024775641.1 or WP_024775704.1

17. Chorismate mutase, EC 5.4.99.5
   Chorismate → Prephenate  (cytosol)
   Genes: WP_024775640.1

18. Prephenate dehydrogenase, EC 1.3.1.12
   NAD+ + Prephenate → 3-(4-Hydroxyphenyl)pyruvate + CO2 + NADH  (cytosol)
   Genes: WP_024775011.1

19. Prephenate dehydratase, EC 4.2.1.91
   H+ + Prephenate → CO2 + H2O + Phenylpyruvate  (cytosol)
   Genes: WP_024775640.1

20. Indole 3 pyruvate decarboxylase, EC 4.1.1.74
   H+ + Indolepyruvate ⇌ CO2 + Indole 3 acetaldehyde  (cytosol)

Genes: WP_024774682.1, WP_024774924.1, WP_024775717.1, WP_024775984.1, WP_024775640.1, WP_024775889.1, WP_024774541.1, WP_024774992.1, WP_024774872.1, WP_024776115.1, WP_024774341.1, WP_024774862.1, WP_024775294.1, WP_024775641.1, WP_024775704.1, WP_024775011.1, WP_024775144.1, WP_024775676.1, WP_024775125.1, WP_024774693.1, WP_024774828.1, WP_024775993.1, WP_034218394.1